Activated NTRK2 signals through FRS2 and FRS3

Organism: Canis familiaris
Source: Reactome R-CFA-9028731; GO: neurotrophin TRK receptor signaling pathway (GO:0048011)

Inferred computationally, by protein orthology, from the curated human pathway; names of forms and residue numbers follow that pathway's proteins.

Parent pathway: Signaling by NTRK2 (TRKB)

Evidence (PubMed): 16697063, 10486198, 24470253, 16573649, 10196222

Steps (the source gives no order):

1. NTRK2-phosphorylated FRS2 binds GRB2
Inputs: BDNF,NTF4:p-5Y-NTRK2:p-Y-FRS2 [plasma membrane] + GRB2-1:SOS1 [cytosol]
Outputs: BDNF,NTF4:p-5Y-NTRK2:p-Y-FRS2:GRB2-1:SOS1 [plasma membrane]
Where:
  BDNF,NTF4:p-5Y-NTRK2:p-Y-FRS2 = complex of p-Y-FRS2, BDNF,NTF4:p-5Y-NTRK2
  p-Y-FRS2: with O4'-phospho-L-tyrosine
  BDNF,NTF4:p-5Y-NTRK2 = any of BDNF:p-5Y-NTRK2 homodimer, NTF4:p-5Y-NTRK2 homodimer
  BDNF:p-5Y-NTRK2 homodimer = complex of p-5Y-NTRK2, BDNF:p-5Y-NTRK2
  p-5Y-NTRK2: with O4'-phospho-L-tyrosine at 516, O4'-phospho-L-tyrosine at 702, O4'-phospho-L-tyrosine at 706, O4'-phospho-L-tyrosine at 707, O4'-phospho-L-tyrosine at 817
  BDNF:p-5Y-NTRK2 = complex of p-5Y-NTRK2, BDNF homodimer
  BDNF homodimer = complex of 2 BDNF
  NTF4:p-5Y-NTRK2 homodimer = complex of p-5Y-NTRK2, NTF4:p-5Y-NTRK2
  NTF4:p-5Y-NTRK2 = complex of p-5Y-NTRK2, NTF4 homodimer
  NTF4 homodimer = complex of 2 NTF4
  GRB2-1:SOS1 = complex of SOS1, GRB2-1
  BDNF,NTF4:p-5Y-NTRK2:p-Y-FRS2:GRB2-1:SOS1 = complex of BDNF,NTF4:p-5Y-NTRK2:p-Y-FRS2, GRB2-1:SOS1
Evidence (PubMed): 10196222

2. Activated NTRK2 binds FRS2
Inputs: BDNF,NTF4:p-5Y-NTRK2 [plasma membrane] + FRS2(2-508) [cytosol]
Outputs: BDNF,NTF4:p-5Y-NTRK2:FRS2 [plasma membrane]
Where:
  BDNF,NTF4:p-5Y-NTRK2:FRS2 = complex of BDNF,NTF4:p-5Y-NTRK2, FRS2(2-508)
Evidence (PubMed): 16697063, 10486198, 24470253

Genes (6): BDNF, FRS2, GRB2, NTF4, NTRK2, SOS1